L-proline biosynthesis in Albibacterium bauzanense

Class: Amino-acid biosynthesis. Proteins placed by automatic annotation (unreviewed entries).

Sub-pathway: L-glutamate 5-semialdehyde from L-glutamate
Step 2 of 2: glutamate-5-semialdehyde dehydrogenase (EC 1.2.1.41). Genes: proA (C8N28_0430, A0A4R1M1Q8)
  L-glutamate 5-semialdehyde + phosphate + NADP(+) = L-glutamyl 5-phosphate + NADPH + H(+) [RHEA:19541]

Sub-pathway: L-proline from L-glutamate 5-semialdehyde
Step 1 of 1: pyrroline-5-carboxylate reductase (EC 1.5.1.2). Genes: proC (C8N28_1531, A0A4R1LWU9)
  L-proline + NADP(+) = (S)-1-pyrroline-5-carboxylate + NADPH + 2 H(+) [RHEA:14109]
  L-proline + NAD(+) = (S)-1-pyrroline-5-carboxylate + NADH + 2 H(+) [RHEA:14105]

Not placed at a step:
Other members. Genes: C8N28_1284 (A0A4R1LW30)
